Organism: Vibrio ouci. Proteins placed by automatic annotation (unreviewed entries).

Sub-pathway: glutathione from L-cysteine and L-glutamate
Step 1 of 2: glutamate--cysteine ligase (EC 6.3.2.2). Genes: gshA (ELS82_07830, A0A4Y8WGY8)
  L-cysteine + L-glutamate + ATP = gamma-L-glutamyl-L-cysteine + ADP + phosphate + H(+) [RHEA:13285]
Step 2 of 2: glutathione synthase (EC 6.3.2.3). Genes: gshB (ELS82_11545, A0A4Y8WF88)
  gamma-L-glutamyl-L-cysteine + glycine + ATP = glutathione + ADP + phosphate + H(+) [RHEA:13557]

Pathway: glutathione biosynthesis (sulfur metabolism) in Vibrio ouci.
